A KEGG organism pathway
Organism: Pleurodeles waltl (Iberian ribbed newt) (Eukaryotes > Animals > Amphibians > Caudata)
Projected from a reference pathway through KEGG orthologs, so not all of it need apply to this organism.

[Genes]
- CFTR (138287906): cystic fibrosis transmembrane conductance regulator [K05031; EC 5.6.1.6]
- ABCC8 (138284676): ATP-binding cassette subfamily C (CFTR/MRP) member 8 [K05032]
- ABCC9 (138287759): ATP-binding cassette subfamily C (CFTR/MRP) member 9 [K05033]
- ABCA7 (138268410): ATP-binding cassette, subfamily A (ABC1), member 1 [K05641]
- 138299526: ATP-binding cassette, subfamily A (ABC1), member 1 [K05641]
- ABCA1 (138300696): ATP-binding cassette, subfamily A (ABC1), member 1 [K05641]
- ABCA2 (138301208): ATP-binding cassette, subfamily A (ABC1), member 2 [K05642]
- ABCA3 (138261503): ATP-binding cassette, subfamily A (ABC1), member 3 [K05643]
- ABCA4 (138292694): ATP-binding cassette, subfamily A (ABC1), member 4 [K05644]
- ABCA12 (138285555): ATP-binding cassette, subfamily A (ABC1), member 12 [K05646]
- ABCA13 (138267751): ATP binding cassette, subfamily A (ABC1), member 13 [K05647]
- ABCA5 (138245862): ATP-binding cassette, subfamily A (ABC1), member 5 [K05648]
- 138245863: ATP-binding cassette, subfamily A (ABC1), member 9 [K05651]
- TAP1 (138301440): ATP-binding cassette, subfamily B (MDR/TAP), member 2 [K05653; EC 7.4.2.14]
- TAP2 (138301436): ATP-binding cassette, subfamily B (MDR/TAP), member 3 [K05654; EC 7.4.2.14]
- ABCB8 (138261634): ATP-binding cassette, subfamily B (MDR/TAP), member 8 [K05655]
- ABCB10 (138296094): ATP-binding cassette, subfamily B (MDR/TAP), member 10 [K05657]
- 138261971: ATP-binding cassette, subfamily B (MDR/TAP), member 1 [K05658; EC 7.6.2.2]
- 138261913: ATP-binding cassette sub-family B member 5-like isoform X1 [K05660]
- 138262462: ATP-dependent translocase ABCB1-like [K05660]
- ABCB6 (138286675): ATP-binding cassette, subfamily B (MDR/TAP), member 6 [K05661]
- ABCB7 (138261706): ATP-binding cassette, subfamily B (MDR/TAP), member 7 [K05662]
- ABCB11 (138285399): ATP-binding cassette, subfamily B (MDR/TAP), member 11 [K05664]
- 138261344: ATP-binding cassette, subfamily C (CFTR/MRP), member 1 [K05665; EC 7.6.2.3]
- ABCC1 (138261345): ATP-binding cassette, subfamily C (CFTR/MRP), member 1 [K05665; EC 7.6.2.3]
- ABCC2 (138300382): ATP-binding cassette, subfamily C (CFTR/MRP), member 2 [K05666]
- ABCC3 (138246147): ATP-binding cassette, subfamily C (CFTR/MRP), member 3 [K05667]
- 138249528: ATP-binding cassette, subfamily C (CFTR/MRP), member 5 [K05668]
- ABCC5 (138265315): ATP-binding cassette, subfamily C (CFTR/MRP), member 5 [K05668]
- 138249903: ATP-binding cassette, subfamily C (CFTR/MRP), member 13 [K05670]
- ABCC12 (138268250): ATP-binding cassette, subfamily C (CFTR/MRP), member 12 [K05672]
- 138268264: ATP-binding cassette, subfamily C (CFTR/MRP), member 12 [K05672]
- ABCC4 (138250351): ATP-binding cassette, subfamily C (CFTR/MRP), member 4 [K05673]
- ABCC10 (138296814): ATP-binding cassette sub-family C member 10 [K05674]
- ABCD1 (138260910): ATP-binding cassette, subfamily D (ALD), member 1 [K05675; EC 7.6.2.4]
- ABCD2 (138288304): ATP-binding cassette, subfamily D (ALD), member 2 [K05676; EC 7.6.2.4]
- ABCD3 (138292738): ATP-binding cassette, subfamily D (ALD), member 3 [K05677; EC 7.6.2.4]
- ABCD4 (138260218): ATP-binding cassette, subfamily D (ALD), member 4 [K05678; EC 7.6.2.8]
- ABCG1 (138248743): ATP-binding cassette, subfamily G (WHITE), member 1 [K05679]
- ABCG4 (138285188): ATP-binding cassette, subfamily G (WHITE), member 4 [K05680]
- ABCG5 (138297246): ATP-binding cassette, subfamily G (WHITE), member 5 (sterolin 1) [K05683]
- ABCG8 (138295603): ATP-binding cassette, subfamily G (WHITE), member 8 (sterolin 2) [K05684]

The pathway described above: ABC transporters - Pleurodeles waltl (Iberian ribbed newt)
KEGG pathway pwl02010
Class: Environmental Information Processing > Membrane transport
